L-proline biosynthesis in Mycobacterium bourgelatii

Class: Amino-acid biosynthesis. Proteins placed by automatic annotation (unreviewed entries).

Sub-pathway: L-glutamate 5-semialdehyde from L-glutamate
Step 1 of 2: glutamate 5-kinase (EC 2.7.2.11). Genes: proB (MBOU_38540, A0A7I9YTE7)
  L-glutamate + ATP = L-glutamyl 5-phosphate + ADP [RHEA:14877]
Step 2 of 2: glutamate-5-semialdehyde dehydrogenase (EC 1.2.1.41). Genes: proA (MBOU_38290, A0A7I9YT98)
  L-glutamate 5-semialdehyde + phosphate + NADP(+) = L-glutamyl 5-phosphate + NADPH + H(+) [RHEA:19541]

Sub-pathway: L-proline from L-glutamate 5-semialdehyde
Step 1 of 1: pyrroline-5-carboxylate reductase (EC 1.5.1.2). Genes: proC (MBOU_03890, A0A7I9YI51)
  L-proline + NADP(+) = (S)-1-pyrroline-5-carboxylate + NADPH + 2 H(+) [RHEA:14109]
  L-proline + NAD(+) = (S)-1-pyrroline-5-carboxylate + NADH + 2 H(+) [RHEA:14105]

Not placed at a step:
Other members. Genes: rocD (MBOU_36860, A0A7I9YSF7)
